AGORA2 Bacteroides thetaiotaomicron ERR2230081: Vitamin B6 metabolism
Organism: Bacteroides thetaiotaomicron ERR2230081
13 reactions and 8 genes.

reaction | equation | compartment | EC | gene rule | PMID
Erythrose 4-phosphate dehydrogenase | D-Erythrose 4-phosphate + H2O + NAD+ <-> 4-Phospho-D-erythronate + 2 H+ + NADH | cytosol | 1.2.1.72 | ERR2230081.contigs.RAST.CDS.3414 | -
Erythronate 4-phosphate (4per) dehydrogenase | 4-Phospho-D-erythronate + NAD+ <-> H+ + NADH + 2-Oxo-3-hydroxy-4-phosphobutanoate | cytosol | 1.1.1.290 | ERR2230081.contigs.RAST.CDS.4163 | -
O-Phospho-4-hydroxy-L-threonine:2-oxoglutarate aminotransferase | L-glutamate + 2-Oxo-3-hydroxy-4-phosphobutanoate <-> 2-Oxoglutarate + O-Phospho-4-hydroxy-L-threonine | cytosol | 2.6.1.52 | ERR2230081.contigs.RAST.CDS.2294 | -
4-Hydroxy-L-threonine synthase | H2O + O-Phospho-4-hydroxy-L-threonine -> 4-Hydroxy-L-threonine + phosphate | cytosol | 4.2.3.1 | ERR2230081.contigs.RAST.CDS.2091 | -
NAD-dependent threonine 4-phosphate dehydrogenase | NAD+ + O-Phospho-4-hydroxy-L-threonine <-> 2-Amino-3-oxo-4-phosphonooxybutyrate + H+ + NADH | cytosol | 1.1.1.262 | ERR2230081.contigs.RAST.CDS.5003 | -
pyridoxine 5-phosphate synthase | 3-Amino-2-oxopropyl phosphate + 1-deoxy-D-xylulose 5-phosphate -> 2 H2O + H+ + Pyridoxine 5-phosphate + phosphate | cytosol | 2.6.99.2 | ERR2230081.contigs.RAST.CDS.3520 | -
Pyridoxine 5-Phosphate Oxidase | O2 + Pyridoxine 5-phosphate -> Hydrogen peroxide + Pyridoxal 5-phosphate | cytosol | 1.4.3.5 | ERR2230081.contigs.RAST.CDS.884 | -
pyridoxine 5-phosphate oxidase (anaerboic | NAD+ + Pyridoxine 5-phosphate -> H+ + NADH + Pyridoxal 5-phosphate | cytosol | 1.4.3.5 | - | -
Pyridoxine biosynthesis glutamine amidotransferase | Glyceraldehyde 3-phosphate + L-glutamine + D-ribulose 5-phosphate(2-) -> L-glutamate + 3 H2O + H+ + phosphate + Pyridoxal 5-phosphate | cytosol | 2.4.2.- | - | -
Pyridoxamine Kinase | ATP + Pyridoxamine -> ADP + H+ + Pyridoxamine 5-phosphate | cytosol | 2.7.1.35 | ERR2230081.contigs.RAST.CDS.2630 | -
Pyridoxamine 5-Phosphate Oxidase | H2O + O2 + Pyridoxamine 5-phosphate -> Hydrogen peroxide + Ammonium + Pyridoxal 5-phosphate | cytosol | 1.4.3.5 | ERR2230081.contigs.RAST.CDS.884 | -
Pyridoxal Kinase | ATP + Pyridoxal -> ADP + H+ + Pyridoxal 5-phosphate | cytosol | 2.7.1.35 | ERR2230081.contigs.RAST.CDS.2630 | -
Pyridoxine Kinase | ATP + Pyridoxine -> ADP + H+ + Pyridoxine 5-phosphate | cytosol | 2.7.1.35 | ERR2230081.contigs.RAST.CDS.2630 | -